Organism: Petunia axillaris
Source: MapMan bin assignment (PLAZA 5.0)

Component (1):
Peaxi162Scf00066g00526

Component (1):
Peaxi162Scf00572g00111

MapMan bin: Protein translocation > peroxisome > importomer translocation system > receptor export system > Pex1-Pex6 subcomplex
Identifier: 23.4.1.5.1
Parent bin: Protein translocation > peroxisome > importomer translocation system > receptor export system
Child terms with annotated genes: Protein translocation > peroxisome > importomer translocation system > receptor export system > Pex1-Pex6 subcomplex > component Pex1 (1); Protein translocation > peroxisome > importomer translocation system > receptor export system > Pex1-Pex6 subcomplex > component Pex6 (1)
